5-phospho-alpha-D-ribose 1-diphosphate biosynthesis in Paenibacillus flagellatus

Class: Metabolic intermediate biosynthesis. Proteins placed by automatic annotation (unreviewed entries).

Sub-pathway: 5-phospho-alpha-D-ribose 1-diphosphate from D-ribose 5-phosphate (route I)
Step 1 of 1: ribose-phosphate diphosphokinase (EC 2.7.6.1). Genes: prs (DLM86_25095, A0A2V5JX30)
  D-ribose 5-phosphate + ATP = 5-phospho-alpha-D-ribose 1-diphosphate + AMP + H(+) [RHEA:15609]

Not placed at a step:
Member: phosphopentomutase (EC 5.4.2.7). Genes: deoB (DLM86_10765, A0A2V5KAB5)
  alpha-D-ribose 1-phosphate = D-ribose 5-phosphate [RHEA:18793]
  2-deoxy-alpha-D-ribose 1-phosphate = 2-deoxy-D-ribose 5-phosphate [RHEA:27658]
